# Aldosterone synthesis and secretion - Moschus berezovskii (Chinese forest musk deer)
KEGG pathway mbez04925
Organism: Moschus berezovskii (Chinese forest musk deer) (Eukaryotes > Animals > Mammals > Artiodactyla)
The steps and any description are KEGG's general ones. This genome's genes are matched to them by orthology.
Class: Organismal Systems > Endocrine system

Interactions and regulation (reference wiring, genes placed by orthology)
AGT activates AGTR1.
AGTR1 activates GNAQ/GNA11.
GNAQ/GNA11 activates PLCB3 group (PLCB3, PLCB4, PLCB1, PLCB2).
PLCB3 group activates D-myo-Inositol 1,4,5-trisphosphate and Diacylglycerol.
PLCB3 group indirectly inhibits KCNK3/KCNK9.
D-myo-Inositol 1,4,5-trisphosphate activates ITPR1/ITPR2/ITPR3.
Diacylglycerol activates PRKCA group (PRKCA, PRKCB, PRKCG, PRKCE).
PRKCA group acts indirectly on PRKD3/PRKD2/PRKD1 (phosphorylation).
PRKD3/PRKD2/PRKD1 activates the complex of ATF1/129560912 [ATF1] + CREB1 group (CREB1, ATF2, ATF4, CREB3L4, CREB3L2, CREB3L1, CREB3, CREB3L3, CREB5, ATF6B, 129540547 [ATF4]) by phosphorylation.
Calcium cation activates CALM2 group (CALM2, CALM3, CALML6, CALM1, CALML4, 129550549 [CALM], 129551800 [CALM], 129554732 [CALM], 129555444 [CALM], 129562351 [CALM], 129563274 [CALM], 129563997 [CALM], 129564337 [CALM]).
CALM2 group activates CAMK1 group (CAMK1, CAMK1G, CAMK1D, CAMK2B, CAMK2G, CAMK2A, CAMK2D, CAMK4).
CAMK1 group activates the complex of ATF1/129560912 [ATF1] + CREB1 group by phosphorylation.
NR4A2 induces expression of STAR.
NR4A1 induces expression of STAR.
CREB1 group induces expression of STAR.
POMC is linked to MC2R (relation type not given).
MC2R activates GNAS/129561531 [GNAS].
GNAS/129561531 [GNAS] activates ADCY1 group (ADCY1, ADCY2, ADCY3, ADCY4, ADCY5, ADCY6, ADCY7, ADCY8, ADCY9).
ADCY1 group activates 3',5'-Cyclic AMP.
3',5'-Cyclic AMP activates PRKACB/PRKACA.
PRKACB/PRKACA activates the complex of ATF1/129560912 [ATF1] + CREB1 group by phosphorylation.
NPPA activates NPR1.
NPR1 activates 3',5'-Cyclic GMP.
3',5'-Cyclic GMP activates PDE2A.

Genes
129541051: 3 beta-hydroxysteroid dehydrogenase/Delta 5-->4-isomerase [K00070; EC 1.1.1.145, 5.3.3.1]
CYP11A1 (129550467): cholesterol side-chain cleavage enzyme, mitochondrial [K00498; EC 1.14.15.6]
CYP21A2 (129543843): steroid 21-hydroxylase [K00513; EC 1.14.14.16]
129540448: sodium/potassium-transporting ATPase subunit alpha-4 [K01539; EC 7.2.2.13]
ATP1A1 (129540728): sodium/potassium-transporting ATPase subunit alpha-1 [K01539; EC 7.2.2.13]
ATP1A2 (129540963): sodium/potassium-transporting ATPase subunit alpha-2 [K01539; EC 7.2.2.13]
ATP1A3 (129547302): sodium/potassium-transporting ATPase subunit alpha-3 [K01539; EC 7.2.2.13]
ATP1B4 (129534854): protein ATP1B4 isoform X1 [K01540]
129536139: sodium\/potassium-transporting ATPase subunit beta-3-like [K01540]
ATP1B2 (129543146): sodium\/potassium-transporting ATPase subunit beta-2 [K01540]
ATP1B3 (129547025): sodium\/potassium-transporting ATPase subunit beta-3 [K01540]
ATP1B1 (129551593): sodium\/potassium-transporting ATPase subunit beta-1 [K01540]
129560121: sodium\/potassium-transporting ATPase subunit beta-3-like [K01540]
CALM2 (129539293): calmodulin-2 isoform X1 [K02183]
CALM3 (129546635): calmodulin-3 [K02183]
129550549: calmodulin-1-like [K02183]
CALML6 (129550970): LOW QUALITY PROTEIN: calmodulin-like protein 6 [K02183]
129551800: calmodulin-1-like [K02183]
129554732: uncharacterized protein LOC129554732 [K02183]
129555444: calmodulin-like [K02183]
129562351: calmodulin-1-like [K02183]
CALM1 (129562550): calmodulin-1 isoform X1 [K02183]
CALML4 (129562982): LOW QUALITY PROTEIN: calmodulin-like protein 4 [K02183]
129563274: calmodulin-1-like [K02183]
129563997: calmodulin-like [K02183]
129564337: calmodulin-1-like [K02183]
PRKCA (129544793): protein kinase C alpha type isoform X1 [K02677; EC 2.7.11.13]
AGTR1 (129546793): type-1 angiotensin II receptor [K04166]
MC2R (129549596): melanocortin 2 receptor [K04200]
PRKACB (129540637): cAMP-dependent protein kinase catalytic subunit beta isoform X1 [K04345; EC 2.7.11.11]
PRKACA (129558401): cAMP-dependent protein kinase catalytic subunit alpha isoform X1 [K04345; EC 2.7.11.11]
ATF4 (129536687): cyclic AMP-dependent transcription factor ATF-4 [K04374]
129540547: LOW QUALITY PROTEIN: cyclic AMP-dependent transcription factor ATF-4-like [K04374]
ATF2 (129537505): cyclic AMP-dependent transcription factor ATF-2 isoform X1 [K04450]
NR4A1 (129535747): nuclear receptor subfamily 4 group A member 1 [K04465]
CAMK2B (129552563): calcium/calmodulin-dependent protein kinase type II subunit beta isoform X1 [K04515; EC 2.7.11.17]
CAMK2G (129555700): calcium/calmodulin-dependent protein kinase type II subunit gamma isoform X1 [K04515; EC 2.7.11.17]
CAMK2A (129558512): calcium/calmodulin-dependent protein kinase type II subunit alpha [K04515; EC 2.7.11.17]
CAMK2D (129562150): calcium/calmodulin-dependent protein kinase type II subunit delta isoform X1 [K04515; EC 2.7.11.17]
GNAS (129561499): guanine nucleotide-binding protein G(s) subunit alpha isoforms short isoform X1 [K04632]
129561531: neuroendocrine secretory protein 55 [K04632]
GNAQ (129556766): guanine nucleotide-binding protein G(q) subunit alpha [K04634]
GNA11 (129558678): guanine nucleotide-binding protein subunit alpha-11 [K04635]
CACNA1C (129535727): voltage-dependent L-type calcium channel subunit alpha-1C [K04850]
CACNA1D (129547932): voltage-dependent L-type calcium channel subunit alpha-1D isoform X1 [K04851]
CACNA1F (129564275): voltage-dependent L-type calcium channel subunit alpha-1F [K04853]
CACNA1G (129544256): voltage-dependent T-type calcium channel subunit alpha-1G isoform X1 [K04854]
CACNA1H (129545215): voltage-dependent T-type calcium channel subunit alpha-1H isoform X1 [K04855]
CACNA1I (129535899): voltage-dependent T-type calcium channel subunit alpha-1I [K04856]
CACNA1S (129551192): voltage-dependent L-type calcium channel subunit alpha-1S [K04857]
KCNK3 (129539251): potassium channel subfamily K member 3 [K04914]
KCNK9 (129560446): potassium channel subfamily K member 9 [K04919]
ITPR1 (129548039): inositol 1,4,5-trisphosphate receptor type 1 [K04958]
ITPR2 (129536224): inositol 1,4,5-trisphosphate receptor type 2 isoform X1 [K04959]
ITPR3 (129543844): inositol 1,4,5-trisphosphate receptor type 3 isoform X1 [K04960]
KCNJ5 (129548472): potassium inwardly-rectifying channel subfamily J member 5 [K04999]
POMC (129539306): pro-opiomelanocortin [K05228]
ATP2B1 (129536950): plasma membrane calcium-transporting ATPase 1 isoform X1 [K05850; EC 7.2.2.10]
ATP2B2 (129547733): plasma membrane calcium-transporting ATPase 2 isoform X1 [K05850; EC 7.2.2.10]
ATP2B4 (129551784): plasma membrane calcium-transporting ATPase 4 isoform X1 [K05850; EC 7.2.2.10]
ATP2B3 (129564298): plasma membrane calcium-transporting ATPase 3 [K05850; EC 7.2.2.10]
PLCB3 (129548814): 1-phosphatidylinositol 4,5-bisphosphate phosphodiesterase beta-3 isoform X1 [K05858; EC 3.1.4.11]
PLCB4 (129556526): 1-phosphatidylinositol 4,5-bisphosphate phosphodiesterase beta-4 isoform X1 [K05858; EC 3.1.4.11]
PLCB1 (129556560): 1-phosphatidylinositol 4,5-bisphosphate phosphodiesterase beta-1 isoform X1 [K05858; EC 3.1.4.11]
PLCB2 (129563187): 1-phosphatidylinositol 4,5-bisphosphate phosphodiesterase beta-2 isoform X1 [K05858; EC 3.1.4.11]
CAMK4 (129559029): calcium/calmodulin-dependent protein kinase type IV isoform X1 [K05869; EC 2.7.11.17]
CREB1 (129538457): cyclic AMP-responsive element-binding protein 1 isoform X1 [K05870]
PRKD3 (129539117): serine/threonine-protein kinase D3 [K06070; EC 2.7.11.13]
PRKD2 (129546632): serine/threonine-protein kinase D2 isoform X1 [K06070; EC 2.7.11.13]
PRKD1 (129550484): serine/threonine-protein kinase D1 isoform X1 [K06070; EC 2.7.11.13]
LIPE (129546774): hormone-sensitive lipase isoform X1 [K07188; EC 3.1.1.79]
ADCY1 (129552085): adenylate cyclase type 1 [K08041; EC 4.6.1.1]
ADCY2 (129553378): adenylate cyclase type 2 [K08042; EC 4.6.1.1]
ADCY3 (129539229): adenylate cyclase type 3 [K08043; EC 4.6.1.1]
ADCY4 (129562463): adenylate cyclase type 4 [K08044; EC 4.6.1.1]
ADCY5 (129536585): adenylate cyclase type 5 [K08045; EC 4.6.1.1]
ADCY6 (129535859): adenylate cyclase type 6 isoform X1 [K08046; EC 4.6.1.1]
ADCY7 (129547117): adenylate cyclase type 7 isoform X1 [K08047; EC 4.6.1.1]
ADCY8 (129560440): adenylate cyclase type 8 [K08048; EC 4.6.1.1]
ADCY9 (129545325): adenylate cyclase type 9 [K08049; EC 4.6.1.1]
NR4A2 (129538031): nuclear receptor subfamily 4 group A member 2 isoform X1 [K08558]
CAMK1 (129548058): calcium/calmodulin-dependent protein kinase type 1 isoform X1 [K08794; EC 2.7.11.17]
CAMK1G (129551044): LOW QUALITY PROTEIN: calcium/calmodulin-dependent protein kinase type 1G [K08794; EC 2.7.11.17]
CAMK1D (129557096): calcium/calmodulin-dependent protein kinase type 1D isoform X1 [K08794; EC 2.7.11.17]
CREB5 (129552502): cyclic AMP-responsive element-binding protein 5 isoform X1 [K09047]
CREB3L4 (129540564): cyclic AMP-responsive element-binding protein 3-like protein 4 isoform X1 [K09048]
CREB3L2 (129552685): cyclic AMP-responsive element-binding protein 3-like protein 2 isoform X1 [K09048]
CREB3L1 (129554794): cyclic AMP-responsive element-binding protein 3-like protein 1 isoform X1 [K09048]
CREB3 (129556793): cyclic AMP-responsive element-binding protein 3 isoform X1 [K09048]
CREB3L3 (129559023): cyclic AMP-responsive element-binding protein 3-like protein 3 [K09048]
ATF6B (129543841): cyclic AMP-dependent transcription factor ATF-6 beta [K09049]
ATF1 (129535782): cyclic AMP-dependent transcription factor ATF-1 isoform X1 [K09053]
129560912: cyclic AMP-dependent transcription factor ATF-1-like [K09053]
AGT (129555920): angiotensinogen isoform X1 [K09821]
NPR1 (129540862): atrial natriuretic peptide receptor 1 isoform X1 [K12323; EC 4.6.1.2]
NPPA (129551090): natriuretic peptides A [K12334]
LDLR (129558071): low-density lipoprotein receptor isoform X1 [K12473]
DAGLB (129545755): diacylglycerol lipase-beta [K13806; EC 3.1.1.116]
DAGLA (129548888): diacylglycerol lipase-alpha [K13806; EC 3.1.1.116]
SCARB1 (129542253): scavenger receptor class B member 1 isoform X1 [K13885]
ORAI1 (129542715): calcium release-activated calcium channel protein 1 isoform X1 [K16056]
STAR (129549401): steroidogenic acute regulatory protein, mitochondrial [K16931]
PRKCE (129539824): protein kinase C epsilon type [K18050; EC 2.7.11.13]
PDE2A (129554636): cGMP-dependent 3',5'-cyclic phosphodiesterase isoform X1 [K18283; EC 3.1.4.17]
PRKCB (129545462): protein kinase C beta type isoform X1 [K19662; EC 2.7.11.13]
PRKCG (129546400): protein kinase C gamma type [K19663; EC 2.7.11.13]
